LPS lipid A biosynthesis in Quadrisphaera granulorum

Class: Bacterial outer membrane biogenesis. Proteins placed by automatic annotation (unreviewed entries).

Member: glucosamine-1-phosphate N-acetyltransferase (EC 2.3.1.157); UDP-N-acetylglucosamine diphosphorylase (EC 2.7.7.23). Genes: glmU (BXY45_10125, A0A316AEK3)
  alpha-D-glucosamine 1-phosphate + acetyl-CoA = N-acetyl-alpha-D-glucosamine 1-phosphate + CoA + H(+) [RHEA:13725]
  N-acetyl-alpha-D-glucosamine 1-phosphate + UTP + H(+) = UDP-N-acetyl-alpha-D-glucosamine + diphosphate [RHEA:13509]
